Galactose metabolism in Dielma fastidiosa

Class: Carbohydrate metabolism. Proteins placed by automatic annotation (unreviewed entries).

Member: UDP-glucose--hexose-1-phosphate uridylyltransferase (EC 2.7.7.12). Genes: galT (DES51_11537, A0A318KFJ7)
  alpha-D-galactose 1-phosphate + UDP-alpha-D-glucose = alpha-D-glucose 1-phosphate + UDP-alpha-D-galactose [RHEA:13989]
Member: UDP-glucose 4-epimerase (EC 5.1.3.2). Genes: DES51_102194 (A0A318KZC7)
  UDP-alpha-D-glucose = UDP-alpha-D-galactose [RHEA:22168]
